Degradation of flavonoids - Micromonospora robiginosa
KEGG pathway mfeu00946
Organism: Micromonospora robiginosa (Prokaryotes > Bacteria > Actinomycetota > Micromonospora)
The steps and any description are KEGG's general ones. This genome's genes are matched to them by orthology.
Class: Metabolism > Biosynthesis of other secondary metabolites

Flavonoids are polyphenolic compounds with the C6-C3-C6 skeleton structure. Natural flavonoids, including their O-glycoside and C-glycoside forms, are synthesized as plant secondary metabolites and thus ubiquitously found in foods of plant origin. Because of the potential health benefits of dietary flavonoids, there has been much interest in characterizing the involvement of gut microbiome and identifying key metabolites and their interactions. For example, equol metabolized from soy products is known to have estrogenic activity.

Reactions:
* Daidzin => Daidzein. Daidzin + H2O <=> Daidzein + beta-D-Glucose (R13051, EC 3.2.1.21). Catalysed by beta-glucosidase: H1D33_21070, H1D33_25790, H1D33_26275; beta-glucosidase: H1D33_04350, H1D33_15160, H1D33_20835, H1D33_26445, H1D33_29110.
* Genistin => Genistein. Genistin + H2O <=> Genistein + beta-D-Glucose (R13052, EC 3.2.1.21). Catalysed by beta-glucosidase: H1D33_21070, H1D33_25790, H1D33_26275; beta-glucosidase: H1D33_04350, H1D33_15160, H1D33_20835, H1D33_26445, H1D33_29110.
* Isoquercitrin => Quercetin. Isoquercitrin + H2O <=> Quercetin + beta-D-Glucose (R13065, EC 3.2.1.21). Catalysed by beta-glucosidase: H1D33_21070, H1D33_25790, H1D33_26275; beta-glucosidase: H1D33_04350, H1D33_15160, H1D33_20835, H1D33_26445, H1D33_29110.
* Naringenin 7-O-beta-D-glucoside => Naringenin. Naringenin 7-O-beta-D-glucoside + H2O <=> Naringenin + beta-D-Glucose (R13081, EC 3.2.1.21). Catalysed by beta-glucosidase: H1D33_21070, H1D33_25790, H1D33_26275; beta-glucosidase: H1D33_04350, H1D33_15160, H1D33_20835, H1D33_26445, H1D33_29110.
